Multi-process regulation > RAM (Regulation of Ace2 and Morphogenesis) signalling > scaffold component (MO25)
Pisum sativum, MapMan bin assignment (PLAZA 5.0)

Identifier: 27.12.4
Parent bin: Multi-process regulation > RAM (Regulation of Ace2 and Morphogenesis) signalling

Genes assigned to this bin (3):
- Psat1g185280
- Psat1g175240
- Psat4g003800
